# Butanoate metabolism - Mediterraneibacter flintii 13CB18C
KEGG pathway mfln00650
Organism: Mediterraneibacter flintii 13CB18C
Genes are placed on KEGG's reference pathway by orthology. The organism may not use every step.
Only part of this genome's gene assignments is listed here.
Class: Metabolism > Carbohydrate metabolism

[Reactions]
  Butanal => Butanoyl-CoA. Butanal + CoA + NAD+ <=> Butanoyl-CoA + NADH + H+ (R01172, EC 1.2.1.10). Catalysed by acetaldehyde dehydrogenase / alcohol dehydrogenase: adhE (Meflin_10230).
